# Novobiocin biosynthesis - Methylobacterium aquaticum
KEGG pathway maqu00401
Organism: Methylobacterium aquaticum (Prokaryotes > Bacteria > Alphaproteobacteria > Methylobacterium)
The steps and any description are KEGG's general ones. This genome's genes are matched to them by orthology.
Class: Metabolism > Biosynthesis of other secondary metabolites

Reactions:
L-Tyrosine <=> 3-(4-Hydroxyphenyl)pyruvate. L-Tyrosine + 2-Oxoglutarate <=> 3-(4-Hydroxyphenyl)pyruvate + L-Glutamate (R00734, EC 2.6.1.1, 2.6.1.9). Catalysed by aspartate aminotransferase: Maq22A_c03480; histidinol-phosphate aminotransferase: hisC (Maq22A_1p32205).
Prephenate => 3-(4-Hydroxyphenyl)pyruvate. Prephenate + NAD+ <=> 3-(4-Hydroxyphenyl)pyruvate + CO2 + NADH + H+ (R01728, EC 1.3.1.12). Catalysed by cyclohexadieny/prephenate dehydrogenase: tyrA (Maq22A_1p32200); prephenate dehydrogenase: tyrA (Maq22A_c09385).
